# Tryptophan metabolism - Candidatus Profftia tarda
KEGG pathway ptf00380
Organism: Candidatus Profftia tarda (Prokaryotes > Bacteria > Enterobacteria > Profftia)
Projected from a reference pathway through KEGG orthologs, so not all of it need apply to this organism.
Only part of this genome's gene assignments is listed here.
Class: Metabolism > Amino acid metabolism

[Reactions]
2-Oxoadipate => Glutaryl-CoA. 2-Oxoadipate + CoA + NAD+ <=> Glutaryl-CoA + CO2 + NADH + H+ (R01933, EC 1.2.1.-). Catalysed by dihydrolipoyl dehydrogenase: lpdA (PROFFT_A_01540).
